Pyruvate fermentation to lactate in Paenibacillus agilis

Class: Fermentation. Proteins placed by automatic annotation (unreviewed entries).

Sub-pathway: (S)-lactate from pyruvate
Step 1 of 1: L-lactate dehydrogenase (EC 1.1.1.27). Genes: ldh (FPZ44_20460, A0A559IKT8), ldh (FPZ44_13055, A0A559J206)
  (S)-lactate + NAD(+) = pyruvate + NADH + H(+) [RHEA:23444]
